A KEGG organism pathway
Organism: Pseudomonas brassicacearum subsp. brassicacearum NFM421 (Prokaryotes > Bacteria > other Gammaproteobacteria > Pseudomonas)
The steps and any description are KEGG's general ones. This genome's genes are matched to them by orthology.

## Reaction sequence 1
Step 1: Nitrate <=> Nitrite. Nitrite + Acceptor + H2O <=> Nitrate + Reduced acceptor (R00798, EC 1.7.99.-). Catalysed by nitrate reductase / nitrite oxidoreductase, alpha subunit: PSEBR_a3148; nitrate reductase / nitrite oxidoreductase, beta subunit: PSEBR_a3147; assimilatory nitrate reductase catalytic subunit: PSEBR_a1686; nitrate reductase gamma subunit: PSEBR_a3145; nitrate reductase (cytochrome): PSEBR_a2090; nitrate reductase (cytochrome), electron transfer subunit: PSEBR_a2089.
* Alternative to step 1: Nitrate => Nitrite. 2 Ferrocytochrome + Nitrate <=> 2 Ferricytochrome + Nitrite + H2O (R03071, EC 1.9.6.1). Catalysed by nitrate reductase (cytochrome): PSEBR_a2090.
Step 2: Nitrite => Nitric oxide. Nitric oxide + H2O + Ferricytochrome c <=> Nitrite + Ferrocytochrome c + H+ (R00783, EC 1.7.2.1). Catalysed by nitrite reductase (NO-forming) / hydroxylamine reductase: PSEBR_a3172. Alternatively: Nitric oxide + H2O + Oxidized azurin <=> Nitrite + Reduced azurin + H+ (R00785, EC 1.7.2.1). Catalysed by nitrite reductase (NO-forming) / hydroxylamine reductase: PSEBR_a3172.
Step 3: Nitric oxide => Nitrous oxide. 2 Nitric oxide + 2 Ferrocytochrome c + 2 H+ <=> Nitrous oxide + 2 Ferricytochrome c + H2O (R00294, EC 1.7.2.5). Catalysed by nitric oxide reductase subunit C: PSEBR_a2097, PSEBR_a3168; nitric oxide reductase subunit B: PSEBR_a2096, PSEBR_a3167.
Step 4: Nitrous oxide => Nitrogen. Nitrogen + 2 Ferricytochrome c + H2O <=> Nitrous oxide + 2 Ferrocytochrome c + 2 H+ (R02804, EC 1.7.2.4). Catalysed by nitrous-oxide reductase: PSEBR_a2644, PSEBR_a2099.

## Reaction sequence 2
Step 1: Nitrate => Nitrite. Reaction R00798 (PSEBR_a3148, PSEBR_a3147, PSEBR_a1686, PSEBR_a3145, PSEBR_a2090, PSEBR_a2089), as in step 1 of reaction sequence 1. Alternatively: Nitrate + Hydroquinone <=> Nitrite + Quinone + H2O (R09497, EC 1.7.5.1). Catalysed by nitrate reductase / nitrite oxidoreductase, alpha subunit: PSEBR_a3148; nitrate reductase / nitrite oxidoreductase, beta subunit: PSEBR_a3147; nitrate reductase gamma subunit: PSEBR_a3145. Alternatively: Reaction R03071 (PSEBR_a2090), as in the alternative to step 1 of reaction sequence 1.
Step 2: Nitrite => Ammonia. Ammonia + 3 NAD+ + 2 H2O <=> Nitrite + 3 NADH + 3 H+ (R00787, EC 1.7.1.15, 1.7.1.4). Catalysed by nitrite reductase (NADH) large subunit: PSEBR_a2966; nitrite reductase (NADH) small subunit: PSEBR_a2965; nitrite reductase [NAD(P)H] small subunit: PSEBR_a1687; nitrite reductase [NAD(P)H] large subunit: PSEBR_a1688.

## Further reactions
* Nitrite => Ammonia. Ammonia + 3 NADP+ + 2 H2O <=> Nitrite + 3 NADPH + 3 H+ (R00789, EC 1.7.1.4). Catalysed by nitrite reductase [NAD(P)H] small subunit: PSEBR_a1687; nitrite reductase [NAD(P)H] large subunit: PSEBR_a1688.
* Carbamoyl phosphate => Carbamate. ATP + Carbamate <=> ADP + Carbamoyl phosphate (R01395, EC 2.7.2.2). Catalysed by carbamate kinase: PSEBR_a1196.
* Ammonia => L-Glutamine. ATP + L-Glutamate + Ammonia <=> ADP + Orthophosphate + L-Glutamine (R00253, EC 6.3.1.2). Catalysed by glutamine synthetase: PSEBR_a362, PSEBR_a1859, PSEBR_a1363, PSEBR_a2212, PSEBR_a4295, PSEBR_a5405, PSEBR_a5406.
* L-Glutamate <=> Ammonia. L-Glutamate + NAD+ + H2O <=> 2-Oxoglutarate + Ammonia + NADH + H+ (R00243, EC 1.4.1.2). Catalysed by glutamate dehydrogenase: PSEBR_a3245.
* L-Glutamate <=> Ammonia. L-Glutamate + NADP+ + H2O <=> 2-Oxoglutarate + Ammonia + NADPH + H+ (R00248, EC 1.4.1.13). Catalysed by glutamate synthase (NADPH) large chain: PSEBR_a430; glutamate synthase (NADPH) small chain: PSEBR_a432.
* L-Glutamine => L-Glutamate. 2 L-Glutamate + NADP+ <=> L-Glutamine + 2-Oxoglutarate + NADPH + H+ (R00114, EC 1.4.1.13). Catalysed by glutamate synthase (NADPH) large chain: PSEBR_a430; glutamate synthase (NADPH) small chain: PSEBR_a432.
* CO2 => HCO3-. HCO3- + H+ <=> CO2 + H2O (R10092, EC 4.2.1.1). Catalysed by carbonic anhydrase: PSEBR_a98, PSEBR_a4779.
* Hydroxylamine => Ammonia. Ammonia + NAD+ + H2O <=> Hydroxylamine + NADH + H+ (R00143, EC 1.7.99.1). Catalysed by nitrite reductase (NO-forming) / hydroxylamine reductase: PSEBR_a3172.
* 2-Nitropropane => Nitrite. Ethylnitronate + Oxygen + Reduced FMN <=> Acetaldehyde + Nitrite + FMN + H2O (R00025, EC 1.13.12.16). Catalysed by nitronate monooxygenase: PSEBR_a5109, PSEBR_a3427.
* Formamide => Ammonia + Formate. Formamide + H2O <=> Formate + Ammonia (R00524, EC 3.5.1.49). Catalysed by formamidase: PSEBR_a3686.
* Nitrile => Ammonia. Nitrile + 2 H2O <=> Carboxylate + Ammonia (R00540, EC 3.5.5.1). Catalysed by nitrilase: PSEBR_a3130, PSEBR_a3473.

## Other genes on the map
* PSEBR_a1690: Putative nitrate transporter, membrane protein [K02575]
* PSEBR_a3149: nitrite extrusion protein 2 [K02575]
* PSEBR_a3150: nitrite extrusion protein 1 [K02575]

This pathway is Nitrogen metabolism - Pseudomonas brassicacearum subsp. brassicacearum NFM421.
KEGG pathway pba00910
Class: Metabolism > Energy metabolism

## Modules complete in this genome
* Denitrification, nitrate => nitrogen (M00529)
* Assimilatory nitrate reduction, nitrate => ammonia (M00531)
* Dissimilatory nitrate reduction, nitrate => ammonia (M00530)
